# Peptidoglycan biosynthesis - Pseudonocardia alni
KEGG pathway palq00550
Organism: Pseudonocardia alni (Prokaryotes > Bacteria > Actinomycetota > Pseudonocardia)
Genes are placed on KEGG's reference pathway by orthology. The organism may not use every step.
Only part of this genome's gene assignments is listed here.
Class: Metabolism > Glycan biosynthesis and metabolism

[Reactions]
- UDP-N-acetyl-alpha-D-glucosamine => UDP-N-acetyl-3-(1-carboxyvinyl)-D-glucosamine. Phosphoenolpyruvate + UDP-N-acetyl-alpha-D-glucosamine <=> UDP-N-acetyl-3-(1-carboxyvinyl)-D-glucosamine + Orthophosphate (R00660, EC 2.5.1.7). Catalysed by UDP-N-acetylglucosamine 1-carboxyvinyltransferase: murA (PaSha_16605).
- UDP-N-acetyl-alpha-D-muramoyl-L-alanyl-L-glutamate => UDP-N-acetylmuramoyl-L-alanyl-D-glutamate. ATP + UDP-N-acetyl-alpha-D-muramoyl-L-alanyl-L-glutamate + H2O <=> AMP + Diphosphate + UDP-N-acetylmuramoyl-L-alanyl-D-glutamate (R12271, EC 5.1.1.23). Catalysed by UDP-N-acetyl-alpha-D-muramoyl-L-alanyl-L-glutamate epimerase: PaSha_28215.
- D-Alanine <=> D-Alanyl-D-alanine. ATP + 2 D-Alanine <=> ADP + Orthophosphate + D-Alanyl-D-alanine (R01150, EC 6.3.2.4). Catalysed by D-alanine-D-alanine ligase: PaSha_03745.
- di-trans,poly-cis-Undecaprenyl diphosphate => di-trans,poly-cis-Undecaprenyl phosphate. di-trans,poly-cis-Undecaprenyl diphosphate + H2O <=> di-trans,poly-cis-Undecaprenyl phosphate + Orthophosphate (R05627, EC 3.6.1.27). Catalysed by undecaprenyl-diphosphatase: PaSha_13025.
